One subsystem of AGORA2 Extibacter muris DSM 28560, a genome-scale metabolic model of Extibacter muris DSM 28560, version 2.01: 7 reactions and 16 genes.

1. D-Fructose 1-Phosphate D-Glyceraldehyde-3-Phosphate-Lyase, EC 4.1.2.13
   D-Fructose 1-phosphate <=> Dihydroxyacetone phosphate + D-Glyceraldehyde  (cytosol)
   Genes: Extibacter_muris_DSM_28560__.RAST.CDS.833 or Extibacter_muris_DSM_28560__.RAST.CDS.1395 or Extibacter_muris_DSM_28560__.RAST.CDS.1295 or Extibacter_muris_DSM_28560__.RAST.CDS.729 or Extibacter_muris_DSM_28560__.RAST.CDS.194
   Rhea 30854; KEGG R02568; MetaNetX MNXR99460

2. Rhamnulose-1-phosphate aldolase, EC 4.1.2.19
   L-Rhamnulose 1-phosphate <=> Dihydroxyacetone phosphate + (S)-lactaldehyde  (cytosol)
   Genes: Extibacter_muris_DSM_28560__.RAST.CDS.208
   MetaNetX MNXR84117

3. L-fucose isomerase, EC 5.3.1.25
   L-fucose <=> L-fuculose  (cytosol)
   Genes: Extibacter_muris_DSM_28560__.RAST.CDS.198 or Extibacter_muris_DSM_28560__.RAST.CDS.189
   MetaNetX MNXR2192

4. L-fuculokinase, EC 2.7.1.51
   ATP + L-fuculose => ADP + L-Fuculose 1-phosphate + H+  (cytosol)
   Genes: Extibacter_muris_DSM_28560__.RAST.CDS.209
   MetaNetX MNXR2193

5. rhamnulokinase, EC 2.7.1.5
   ATP + L-Rhamnulose => ADP + H+ + L-Rhamnulose 1-phosphate  (cytosol)
   Genes: Extibacter_muris_DSM_28560__.RAST.CDS.1378
   MetaNetX MNXR4631

6. D-Sorbitol Dehydrogenase (D-Fructose Producing), EC 1.1.1.14, 1.1.1.15
   NAD+ + D-glucitol => D-Fructose + H+ + NADH  (cytosol)
   Genes: Extibacter_muris_DSM_28560__.RAST.CDS.191 or Extibacter_muris_DSM_28560__.RAST.CDS.217 or Extibacter_muris_DSM_28560__.RAST.CDS.1315 or Extibacter_muris_DSM_28560__.RAST.CDS.755 or Extibacter_muris_DSM_28560__.RAST.CDS.183
   KEGG R00875; MetaNetX MNXR104283

7. Hexokinase (D-Fructose:ATP), EC 2.7.1.1, 2.7.1.4
   ATP + D-Fructose => ADP + D-Fructose 6-phosphate + H+  (cytosol)
   Genes: Extibacter_muris_DSM_28560__.RAST.CDS.3785
   KEGG R00867; MetaNetX MNXR100614

Subsystem: Fructose and mannose metabolism